# Biosynthesis of various plant secondary metabolites - Candidatus Methanospirare jalkutatii
KEGG pathway mjk00999
Organism: Candidatus Methanospirare jalkutatii (Prokaryotes > Archaea > Methanobacteriota > Methanospirare)
Projected from a reference pathway through KEGG orthologs, so not all of it need apply to this organism.
Only part of this genome's gene assignments is listed here.
Class: Metabolism > Biosynthesis of other secondary metabolites

Reactions:
3-Dehydroshikimate => 3,5-Dehydroshikimate. 3-Dehydroshikimate + NADP+ <=> 3,5-Dehydroshikimate + NADPH + H+ (R12885, EC 1.1.1.25). Catalysed by shikimate dehydrogenase: aroE (N2V74_07095).
